Organism: Flavobacterium franklandianum. Proteins placed by automatic annotation (unreviewed entries).

Sub-pathway: malonyl-CoA from acetyl-CoA
Step 1 of 1: biotin carboxylase (EC 6.3.4.14). Genes: accC (FNW17_01715, A0A553CTS3)
  N(6)-biotinyl-L-lysyl-[protein] + hydrogencarbonate + ATP = N(6)-carboxybiotinyl-L-lysyl-[protein] + ADP + phosphate + H(+) [RHEA:13501]
Step 1 of 1: acetyl-CoA carboxytransferase (EC 2.1.3.15). Genes: accA (FNW17_10635, A0A553CK06), accD (FNW17_09010, A0A553CKS8)
  N(6)-carboxybiotinyl-L-lysyl-[protein] + acetyl-CoA = N(6)-biotinyl-L-lysyl-[protein] + malonyl-CoA [RHEA:54728]

Pathway: malonyl-CoA biosynthesis (lipid metabolism) in Flavobacterium franklandianum.
